Organism: Alkalispirillum mobile. Proteins placed by automatic annotation (unreviewed entries).

Sub-pathway: 7,8-dihydroneopterin triphosphate from GTP
Step 1 of 1: GTP cyclohydrolase I (EC 3.5.4.16). Genes: folE2 (DFR31_1825, A0A498BY08), folE (DFR31_0157, A0A498C807)
  GTP + H2O = 7,8-dihydroneopterin 3'-triphosphate + formate + H(+) [RHEA:17473]

Pathway: 7,8-dihydroneopterin triphosphate biosynthesis (cofactor biosynthesis) in Alkalispirillum mobile.
